EMBL GEMs Bacillus hemicellulosilyticus JCM 9152: NAD Metabolism
Organism: Bacillus hemicellulosilyticus JCM 9152
4 reactions and 2 genes.
The model file names no subsystems; reactions are grouped by the subsystem or pathway that their identifiers have in BiGG, VMH, KEGG or MetaCyc, so a group may be only a fragment of its pathway.

1. Nicotinamide ribonucleotide phosphohydrolase (NMNHYD), EC 3.1.3.5
   H2O + NMN -> Phosphate + N Ribosylnicotinamide C11H15N2O5  (cytosol)
   Genes: WP_035342799.1

2. Purine nucleoside phosphorylase (PNP), EC 2.4.2.1
   Phosphate + N Ribosylnicotinamide C11H15N2O5 <-> H+ + Nicotinamide + Alpha-D-Ribose 1-phosphate  (cytosol)
   Genes: WP_035344113.1

3. Nucleotide phosphatase (NP1), EC 2.4.2.1
   H+ + Nicotinate + Alpha-D-Ribose 1-phosphate -> Phosphate + Nicotinate D-ribonucleoside  (cytosol)

4. Nicotinate D-ribonucleotide synthase (ATP) (NICRNS), EC 2.7.1.173
   ATP + Nicotinate D-ribonucleoside -> ADP + H+ + Nicotinate D-ribonucleotide  (cytosol)
   Genes: WP_035342799.1

Genes: WP_035342799.1, WP_035344113.1